T cell receptor signaling pathway - Propithecus coquereli (Coquerel's sifaka)
KEGG pathway pcoq04660
Organism: Propithecus coquereli (Coquerel's sifaka) (Eukaryotes > Animals > Mammals > Primates)
Projected from a reference pathway through KEGG orthologs, so not all of it need apply to this organism.
Class: Organismal Systems > Immune system

Activation of T lymphocytes is a key event for an efficient response of the immune system. It requires the involvement of the T-cell receptor (TCR) as well as costimulatory molecules such as CD28. Engagement of these receptors through the interaction with a foreign antigen associated with major histocompatibility complex molecules and CD28 counter-receptors B7.1/B7.2, respectively, results in a series of signaling cascades. These cascades comprise an array of protein-tyrosine kinases, phosphatases, GTP-binding proteins and adaptor proteins that regulate generic and specialised functions, leading to T-cell proliferation, cytokine production and differentiation into effector cells.

[Interactions and regulation (reference wiring, genes placed by orthology)]
* PTPRC activates LCK and FYN by dephosphorylation.
* FYN activates LCK and ZAP70 by phosphorylation.
* LCK activates ZAP70 by phosphorylation.
* ZAP70 binds CD247 and DLG1.
* ZAP70 activates MAPK14 group (MAPK14, MAPK13, MAPK12, MAPK11), LAT and LCP2 by phosphorylation.
* CD247 binds FYN (phosphorylation).
* DLG1 binds MAPK14 group.
* MAPK14 group indirectly activates NFATC2/NFATC1/NFATC3.
* NFATC2/NFATC1/NFATC3 induces expression of IL2, IL4, IL5, IL10, IFNG, CSF2, TNF and CDK4.
* LAT binds GRAP2.
* GRAP2 binds LCP2.
* CD4/CD8A/CD8B binds LCK.
* CD3E binds FYN (phosphorylation).
* NCK1/NCK2 binds LCP2.
* NCK1/NCK2 activates PAK1 group (PAK1, PAK2, PAK3, PAK4, PAK5, PAK6) by phosphorylation.
* GRB2 binds LAT.
* GRB2 activates SOS1/SOS2.
* SOS1/SOS2 activates RASGRP1.
* RASGRP1 activates HRAS/KRAS/NRAS.
* HRAS/KRAS/NRAS acts indirectly on FOS/JUN.
* HRAS/KRAS/NRAS activates RAF1.
* RAF1 activates MAP2K1/MAP2K2 by phosphorylation.
* MAP2K1/MAP2K2 activates MAPK1/MAPK3 by phosphorylation.
* MAPK1/MAPK3 activates FOS/JUN by phosphorylation.
* FOS/JUN induces expression of IL2, IL4, IL5, IL10, IFNG, CSF2, TNF and CDK4.
* ITK/TEC binds LCP2.
* ITK/TEC activates VAV1/VAV3/105826682 [VAV] and PLCG1 by phosphorylation.
* VAV1/VAV3/105826682 [VAV] binds LCP2.
* VAV1/VAV3/105826682 [VAV] activates CDC42/RHOA.
* PLCG1 binds LCP2 and LAT.
* PLCG1 is linked to PRKCQ and RASGRP1 via Diacylglycerol.
* PLCG1 activates D-myo-Inositol 1,4,5-trisphosphate.
* PRKCQ activates MAP3K7.
* PRKCQ activates CARD11 by phosphorylation.
* MAP3K7 activates IKBKB by phosphorylation.
* IKBKB phosphorylates NFKBIB/NFKBIA/NFKBIE.
* NFKBIB/NFKBIA/NFKBIE dissociates from NFKB1/RELA.
* NFKB1/RELA induces expression of IL2, IL4, IL5, IL10, IFNG, CSF2, TNF and CDK4.
* Calcium cation activates PPP3CA group (PPP3CA, PPP3CC, PPP3CB, PPP3R2, PPP3R1).
* PPP3CA group activates NFATC2/NFATC1/NFATC3 by dephosphorylation.
* PTPN6/PTPN11 binds PDCD1 and CTLA4.
* PTPN6/PTPN11 inhibits ZAP70, CD247 and PIK3CA group (PIK3CA, PIK3CD, PIK3CB, PIK3R3, PIK3R2, PIK3R1) by dephosphorylation.
* PDCD1 activates PPP2CB group (PPP2CB, PPP2CA, PPP2R1A, PPP2R1B, PPP2R2D, PPP2R2B, PPP2R2C, PPP2R3C, PPP2R3B, PPP2R3A, PPP2R5A, PPP2R5D, PPP2R5C, PPP2R5E, PPP2R5B, 105825276 [PPP2R2]).
* PPP2CB group inhibits AKT3/AKT1/AKT2 by dephosphorylation.
* AKT3/AKT1/AKT2 inhibits GSK3B by phosphorylation.
* AKT3/AKT1/AKT2 activates 105818749 [MAP3K8]/105818750 [MAP3K8] by phosphorylation.
* 105818749 [MAP3K8]/105818750 [MAP3K8] activates MAP3K14 by phosphorylation.
* MAP3K14 activates the complex of IKBKB + IKBKG + CHUK by phosphorylation.
* GSK3B inhibits NFATC2/NFATC1/NFATC3 by phosphorylation.
* PIK3CA group is linked to AKT3/AKT1/AKT2 via Phosphatidylinositol-3,4,5-trisphosphate.
* PIK3CA group is linked to PDPK1 (relation type not given).
* PDPK1 activates AKT3/AKT1/AKT2 by phosphorylation.
* BCL10 binds MAP3K7.
* The complex of MALT1 + BCL10 + CARD11 activates IKBKG by ubiquitination.
* MAP2K7 activates MAP3K7 and MAPK10/MAPK9/105815999 [JNK] by phosphorylation.
* MAPK10/MAPK9/105815999 [JNK] activates FOS/JUN by phosphorylation.
* ICOS activates CD40LG and PIK3CA group.
* CD28 activates GRB2 and PIK3CA group.

[Genes]
* CD4 (105805024): T-cell surface glycoprotein CD4 [K06454]
* PTPN6 (105805036): tyrosine-protein phosphatase non-receptor type 6 isoform X1 [K05697; EC 3.1.3.48]
* GRAP2 (105805179): GRB2-related adapter protein 2 isoform X1 [K07366]
* MAP3K7 (105805315): mitogen-activated protein kinase kinase kinase 7 [K04427; EC 2.7.11.25]
* PPP3R2 (105805391): calcineurin subunit B type 2 [K06268]
* PPP2R5A (105805455): serine/threonine-protein phosphatase 2A 56 kDa regulatory subunit alpha isoform isoform X1 [K11584]
* IL10 (105805858): interleukin-10 [K05443]
* CARD11 (105805951): LOW QUALITY PROTEIN: caspase recruitment domain-containing protein 11 [K07367]
* LAT (105806063): linker for activation of T-cells family member 1 [K07362]
* PAK5 (105806183): serine/threonine-protein kinase PAK 7 isoform X1 [K05736; EC 2.7.11.1]
* PIK3CA (105806240): LOW QUALITY PROTEIN: phosphatidylinositol 4,5-bisphosphate 3-kinase catalytic subunit alpha isoform [K00922; EC 2.7.1.153]
* JUN (105806347): transcription factor AP-1 [K04448]
* GSK3B (105806400): glycogen synthase kinase-3 beta [K03083; EC 2.7.11.26]
* PAK2 (105806600): serine/threonine-protein kinase PAK 2 [K04410; EC 2.7.11.1]
* TEC (105806708): tyrosine-protein kinase Tec [K07364; EC 2.7.10.2]
* NFKBIE (105807439): NF-kappa-B inhibitor epsilon [K05872]
* PPP2R5D (105807462): serine/threonine-protein phosphatase 2A 56 kDa regulatory subunit delta isoform [K11584]
* KRAS (105807545): GTPase KRas [K07827]
* MAP2K7 (105807933): dual specificity mitogen-activated protein kinase kinase 7 isoform X1 [K04431; EC 2.7.12.2]
* DLG1 (105807991): disks large homolog 1 isoform X1 [K12076]
* ZAP70 (105808257): tyrosine-protein kinase ZAP-70 [K07360; EC 2.7.10.2]
* IFNG (105808396): interferon gamma [K04687]
* LCK (105808545): tyrosine-protein kinase Lck [K05856; EC 2.7.10.2]
* FYN (105809082): tyrosine-protein kinase Fyn isoform X1 [K05703; EC 2.7.10.2]
* PPP2R1A (105809563): serine/threonine-protein phosphatase 2A 65 kDa regulatory subunit A alpha isoform [K03456]
* MAPK1 (105810199): mitogen-activated protein kinase 1 [K04371; EC 2.7.11.24]
* CD8B (105810260): T-cell surface glycoprotein CD8 beta chain [K06459]
* CD8A (105810265): T-cell surface glycoprotein CD8 alpha chain [K06458]
* AKT3 (105810397): RAC-gamma serine/threonine-protein kinase isoform X1 [K04456; EC 2.7.11.1]
* NRAS (105810591): GTPase NRas [K07828]
* MAP2K1 (105810783): dual specificity mitogen-activated protein kinase kinase 1 [K04368; EC 2.7.12.2]
* PAK3 (105811099): serine/threonine-protein kinase PAK 3 isoform X1 [K05733; EC 2.7.11.1]
* PAK1 (105811507): serine/threonine-protein kinase PAK 1 isoform X1 [K04409; EC 2.7.11.1]
* VAV1 (105811845): proto-oncogene vav [K05730]
* MAP2K2 (105811965): dual specificity mitogen-activated protein kinase kinase 2 [K04369; EC 2.7.12.2]
* PPP3R1 (105812112): calcineurin subunit B type 1 [K06268]
* MAPK14 (105812191): mitogen-activated protein kinase 14 [K04441; EC 2.7.11.24]
* MAPK13 (105812227): mitogen-activated protein kinase 13 [K04441; EC 2.7.11.24]
* PPP2R5C (105812602): serine/threonine-protein phosphatase 2A 56 kDa regulatory subunit gamma isoform isoform X1 [K11584]
* AKT1 (105812606): RAC-alpha serine/threonine-protein kinase [K04456; EC 2.7.11.1]
* MAPK10 (105812700): mitogen-activated protein kinase 10 isoform X1 [K04440; EC 2.7.11.24]
* PDPK1 (105813132): 3-phosphoinositide-dependent protein kinase 1 [K06276; EC 2.7.11.1]
* VAV3 (105813732): guanine nucleotide exchange factor VAV3 [K05730]
* PPP2CB (105813802): serine/threonine-protein phosphatase 2A catalytic subunit beta isoform [K04382; EC 3.1.3.16]
* MAPK12 (105813949): mitogen-activated protein kinase 12 [K04441; EC 2.7.11.24]
* MAPK11 (105813961): mitogen-activated protein kinase 11 isoform X1 [K04441; EC 2.7.11.24]
* PIK3R3 (105814042): phosphatidylinositol 3-kinase regulatory subunit gamma [K02649]
* 105814175: T cell receptor alpha chain V region [K10784]
* RASGRP1 (105814272): RAS guanyl-releasing protein 1 isoform X1 [K04350]
* PAK6 (105814454): serine/threonine-protein kinase PAK 6 isoform X1 [K05735; EC 2.7.11.1]
* LCP2 (105814637): lymphocyte cytosolic protein 2 [K07361]
* ITK (105815233): tyrosine-protein kinase ITK/TSK [K07363; EC 2.7.10.2]
* IL2 (105815260): interleukin-2 [K05429]
* PTPRC (105815308): receptor-type tyrosine-protein phosphatase C [K06478; EC 3.1.3.48]
* CDC42 (105815695): cell division control protein 42 homolog isoform X1 [K04393]
* 105815999: mitogen-activated protein kinase 8 [K04440; EC 2.7.11.24]
* PPP2CA (105816012): serine/threonine-protein phosphatase 2A catalytic subunit alpha isoform [K04382; EC 3.1.3.16]
* IL4 (105816021): interleukin-4 isoform X1 [K05430]
* MALT1 (105816351): mucosa-associated lymphoid tissue lymphoma translocation protein 1 [K07369; EC 3.4.22.-]
* HRAS (105816561): GTPase HRas isoform X1 [K02833]
* PLCG1 (105816581): 1-phosphatidylinositol 4,5-bisphosphate phosphodiesterase gamma-1 isoform X1 [K01116; EC 3.1.4.11]
* CDK4 (105816738): cyclin-dependent kinase 4 [K02089; EC 2.7.11.22]
* TNF (105817905): tumor necrosis factor isoform X1 [K03156]
* SOS1 (105818006): son of sevenless homolog 1 [K03099]
* PIK3R2 (105818191): phosphatidylinositol 3-kinase regulatory subunit beta [K02649]
* 105818749: uncharacterized protein LOC105818749 [K04415; EC 2.7.11.25]
* 105818750: mitogen-activated protein kinase kinase kinase 8-like [K04415; EC 2.7.11.25]
* RAF1 (105819002): RAF proto-oncogene serine/threonine-protein kinase isoform X1 [K04366; EC 2.7.11.1]
* CD28 (105819099): T-cell-specific surface glycoprotein CD28 isoform X1 [K06470]
* CTLA4 (105819124): cytotoxic T-lymphocyte protein 4 isoform X1 [K06538]
* ICOS (105819142): inducible T-cell costimulator [K06713]
* NFKB1 (105819191): nuclear factor NF-kappa-B p105 subunit isoform X1 [K02580]
* CD3G (105819211): T-cell surface glycoprotein CD3 gamma chain [K06452]
* CD3E (105819243): T-cell surface glycoprotein CD3 epsilon chain [K06451]
* CD3D (105819245): T-cell surface glycoprotein CD3 delta chain isoform X1 [K06450]
* CD40LG (105819267): CD40 ligand isoform X1 [K03161]
* RHOA (105819379): transforming protein RhoA [K04513]
* IKBKB (105819687): inhibitor of nuclear factor kappa-B kinase subunit beta isoform X1 [K07209; EC 2.7.11.10]
* FOS (105819831): proto-oncogene c-Fos [K04379]
* PPP2R5E (105819900): serine/threonine-protein phosphatase 2A 56 kDa regulatory subunit epsilon isoform [K11584]
* NFATC2 (105820432): nuclear factor of activated T-cells, cytoplasmic 2 isoform X1 [K17332]
* NFKBIB (105820573): NF-kappa-B inhibitor beta [K02581]
* AKT2 (105820591): RAC-beta serine/threonine-protein kinase [K04456; EC 2.7.11.1]
* PAK4 (105820606): serine/threonine-protein kinase PAK 4 [K05734; EC 2.7.11.1]
* IL5 (105821008): interleukin-5 [K05428]
* CSF2 (105821018): granulocyte-macrophage colony-stimulating factor [K05427]
* CD247 (105821153): T-cell surface glycoprotein CD3 zeta chain [K06453]
* NFATC1 (105821171): nuclear factor of activated T-cells, cytoplasmic 1 isoform X1 [K04446]
* PPP2R3C (105821244): serine/threonine-protein phosphatase 2A regulatory subunit B'' subunit gamma [K11583]
* PPP2R2D (105821415): serine/threonine-protein phosphatase 2A 55 kDa regulatory subunit B delta isoform isoform X1 [K04354]
* NFKBIA (105821530): NF-kappa-B inhibitor alpha [K04734]
* PPP2R2B (105821578): serine/threonine-protein phosphatase 2A 55 kDa regulatory subunit B beta isoform isoform X1 [K04354]
* PPP3CA (105821611): serine/threonine-protein phosphatase 2B catalytic subunit alpha isoform [K04348; EC 3.1.3.16]
* PPP2R1B (105822194): serine/threonine-protein phosphatase 2A 65 kDa regulatory subunit A beta isoform [K03456]
* MAPK3 (105823104): mitogen-activated protein kinase 3 [K04371; EC 2.7.11.24]
* NFATC3 (105823351): nuclear factor of activated T-cells, cytoplasmic 3 [K17333]
* PPP2R3B (105823611): serine/threonine-protein phosphatase 2A regulatory subunit B'' subunit beta [K11583]
* MAPK9 (105823643): mitogen-activated protein kinase 9 isoform X1 [K04440; EC 2.7.11.24]
* BCL10 (105823897): B-cell lymphoma/leukemia 10 [K07368]
* MAP3K14 (105824147): mitogen-activated protein kinase kinase kinase 14 [K04466; EC 2.7.11.25]
* CHUK (105824261): inhibitor of nuclear factor kappa-B kinase subunit alpha [K04467; EC 2.7.11.10]
* PDCD1 (105824487): LOW QUALITY PROTEIN: programmed cell death protein 1 [K06744]
* IKBKG (105824538): NF-kappa-B essential modulator isoform X1 [K07210]
* GRB2 (105824793): growth factor receptor-bound protein 2 [K04364]
* PIK3CD (105824997): phosphatidylinositol 4,5-bisphosphate 3-kinase catalytic subunit delta isoform [K00922; EC 2.7.1.153]
* 105825276: serine/threonine-protein phosphatase 2A 55 kDa regulatory subunit B alpha isoform [K04354]
* PPP3CC (105825283): serine/threonine-protein phosphatase 2B catalytic subunit gamma isoform [K04348; EC 3.1.3.16]
* PPP3CB (105825498): serine/threonine-protein phosphatase 2B catalytic subunit beta isoform isoform X1 [K04348; EC 3.1.3.16]
* PTPN11 (105825663): tyrosine-protein phosphatase non-receptor type 11 isoform X1 [K07293; EC 3.1.3.48]
* PPP2R3A (105825709): serine/threonine-protein phosphatase 2A regulatory subunit B'' subunit alpha isoform X1 [K11583]
* SOS2 (105825853): son of sevenless homolog 2 [K03099]
* NCK2 (105826359): cytoplasmic protein NCK2 [K19862]
* PIK3CB (105826540): phosphatidylinositol 4,5-bisphosphate 3-kinase catalytic subunit beta isoform [K00922; EC 2.7.1.153]
* NCK1 (105826611): cytoplasmic protein NCK1 isoform X1 [K07365]
* PIK3R1 (105826612): phosphatidylinositol 3-kinase regulatory subunit alpha isoform X1 [K02649]
* 105826682: guanine nucleotide exchange factor VAV [K05730]
* PRKCQ (105826931): protein kinase C theta type [K18052; EC 2.7.11.13]
* PPP2R2C (105827094): protein phosphatase 2, regulatory subunit B, gamma isoform X1 [K04354]
* RELA (105827383): transcription factor p65 isoform X1 [K04735]
* PPP2R5B (105827459): serine/threonine-protein phosphatase 2A 56 kDa regulatory subunit beta isoform [K11584]

[Compounds on the reference map, across all species]
Calcium cation; Diacylglycerol; D-myo-Inositol 1,4,5-trisphosphate; Phosphatidylinositol-3,4,5-trisphosphate

[Related pathways]
* MAPK signaling pathway; Calcium signaling pathway; NF-kappa B signaling pathway; Ubiquitin mediated proteolysis; PI3K-Akt signaling pathway; Cell adhesion molecules; Regulation of actin cytoskeleton
